Organism: Helianthus annuus
Source: MapMan bin assignment (PLAZA 5.0)

Genes assigned to this bin (10):
HanXRQCPg0580221, HanXRQChr10g0318021, HanXRQChr00c0593g0576401, HanXRQChr10g0284421, HanXRQChr16g0526141, HanXRQChr12g0369891, HanXRQChr00c0557g0575711, HanXRQChr01g0020181, HanXRQChr04g0127451, HanXRQChr14g0432301

MapMan bin: Protein biosynthesis > organelle machinery > plastidial ribosome > small ribosomal subunit proteome > component psRPS3
Identifier: 17.7.2.2.3
Parent bin: Protein biosynthesis > organelle machinery > plastidial ribosome > small ribosomal subunit proteome
